Pathway: Drug metabolism - other enzymes - Sciurus vulgaris (Eurasian red squirrel)
KEGG pathway svul00983
Organism: Sciurus vulgaris (Eurasian red squirrel)
Genes are placed on KEGG's reference pathway by orthology. The organism may not use every step.
Only part of this genome's gene assignments is listed here.
Class: Metabolism > Xenobiotics biodegradation and metabolism

Reactions
- Capecitabine (JAN/USP/INN) => 5'-Deoxy-5-fluorocytidine. Capecitabine + H2O <=> 5'-Deoxy-5-fluorocytidine + 1-Pentanol + CO2 (R08220, EC 3.1.1.1). Catalysed by carboxylesterase 1: ACX6B4_011496 (306649064), ACX6B4_011497 (306649065), ACX6B4_011499 (306649067).
- Doxifluridine (JP19/INN) => Fluorouracil (JP19/USP/INN). 5'-Deoxy-5-fluorouridine + Orthophosphate <=> 5-FU + 5-Deoxyribose-1-phosphate (R08222, EC 2.4.2.4). Catalysed by thymidine phosphorylase: TYMP (306662589).
- Fluorouracil (JP19/USP/INN) => 5,6-Dihydro-5-fluorouracil. 5-FU + NADPH + H+ <=> 5,6-Dihydro-5-fluorouracil + NADP+ (R08226, EC 1.3.1.2). Catalysed by dihydropyrimidine dehydrogenase (NADP+): DPYD (306640826).
- alpha-Fluoro-beta-ureidopropionic acid => alpha-Fluoro-beta-alanine. alpha-Fluoro-beta-ureidopropionic acid + H2O <=> alpha-Fluoro-beta-alanine + CO2 + Ammonia (R08228, EC 3.5.1.6). Catalysed by beta-ureidopropionase: UPB1 (306668432).
- Fluorouracil (JP19/USP/INN) <=> 5-Fluorouridine. 5-FU + alpha-D-Ribose 1-phosphate <=> 5-Fluorouridine + Orthophosphate (R08229, EC 2.4.2.3). Catalysed by uridine phosphorylase: UPP2 (306656515), UPP1 (306668120).
- 5-Fluorouridine => 5-Fluorouridine monophosphate. 5-Fluorouridine + ATP <=> 5-Fluorouridine monophosphate + ADP (R08232, EC 2.7.1.48). Catalysed by uridine kinase: UCK2 (306642293), UCK1 (306644638), UCKL1 (306654248).
- 5-Fluorouridine monophosphate => 5-Fluorouridine diphosphate. ATP + 5-Fluorouridine monophosphate <=> ADP + 5-Fluorouridine diphosphate (R11891, EC 2.7.4.14). Catalysed by UMP-CMP kinase: CMPK1 (306670309).
- 5-Fluorouridine diphosphate => 5-Fluorodeoxyuridine diphosphate. 5-Fluorodeoxyuridine diphosphate + Thioredoxin disulfide + H2O <=> 5-Fluorouridine diphosphate + Thioredoxin (R11893, EC 1.17.4.1). Catalysed by ribonucleoside-diphosphate reductase subunit M2: RRM2B (306642418), RRM2 (306643736).
- 5-Fluorodeoxyuridine monophosphate => 5-Fluorodeoxyuridine diphosphate. ATP + 5-Fluorodeoxyuridine monophosphate <=> ADP + 5-Fluorodeoxyuridine diphosphate (R11892, EC 2.7.4.14). Catalysed by UMP-CMP kinase: CMPK1.
- Fluorouracil (JP19/USP/INN) <=> Floxuridine (USP/INN). 5-FU + 2-Deoxy-D-ribose 1-phosphate <=> 5-Fluorodeoxyuridine + Orthophosphate (R08230, EC 2.4.2.4). Catalysed by thymidine phosphorylase: TYMP.
- Floxuridine (USP/INN) => 5-Fluorodeoxyuridine monophosphate. 5-Fluorodeoxyuridine + ATP <=> 5-Fluorodeoxyuridine monophosphate + ADP (R08233, EC 2.7.1.21). Catalysed by thymidine kinase: TK2 (306648873), TK1 (306656810).
- Mercaptopurine (INN) => 6-Thiourate. 6-Mercaptopurine + 2 H2O + 2 Oxygen <=> 6-Thiourate + 2 Hydrogen peroxide (R08235, EC 1.17.3.2). Catalysed by xanthine dehydrogenase/oxidase: XDH (306643705).
- Mercaptopurine (INN) => 6-Methylmercaptopurine. 6-Mercaptopurine + S-Adenosyl-L-methionine <=> 6-Methylmercaptopurine + S-Adenosyl-L-homocysteine (R08236, EC 2.1.1.67). Catalysed by thiopurine S-methyltransferase: TPMT (306665485).
- 6-Methylmercaptopurine => 6-Methylthiopurine 5'-monophosphate ribonucleotide. 6-Methylmercaptopurine + 5-Phospho-alpha-D-ribose 1-diphosphate <=> 6-Methylthiopurine 5'-monophosphate ribonucleotide + Diphosphate (R08238, EC 2.4.2.8). Catalysed by hypoxanthine phosphoribosyltransferase: HPRT1 (306651306).
- Mercaptopurine (INN) => 6-Thioinosine-5'-monophosphate. 6-Mercaptopurine + 5-Phospho-alpha-D-ribose 1-diphosphate <=> 6-Thioinosine-5'-monophosphate + Diphosphate (R08237, EC 2.4.2.8). Catalysed by hypoxanthine phosphoribosyltransferase: HPRT1.
- 6-Thioinosine-5'-monophosphate => 6-Methylthiopurine 5'-monophosphate ribonucleotide. 6-Thioinosine-5'-monophosphate + S-Adenosyl-L-methionine <=> 6-Methylthiopurine 5'-monophosphate ribonucleotide + S-Adenosyl-L-homocysteine (R08239, EC 2.1.1.67). Catalysed by thiopurine S-methyltransferase: TPMT.
- 6-Thioxanthine 5'-monophosphate => 6-Thioguanosine monophosphate. 6-Thioxanthine 5'-monophosphate + ATP + L-Glutamine + H2O <=> 6-Thioguanosine monophosphate + AMP + Diphosphate + L-Glutamate (R08244, EC 6.3.5.2). Catalysed by GMP synthase (glutamine-hydrolysing): GMPS (306638276).
- 6-Thioguanosine monophosphate => 6-Methylthioguanosine monophosphate. 6-Thioguanosine monophosphate + S-Adenosyl-L-methionine <=> 6-Methylthioguanosine monophosphate + S-Adenosyl-L-homocysteine (R08246, EC 2.1.1.67). Catalysed by thiopurine S-methyltransferase: TPMT.
- Tioguanine (INN) => 6-Thioguanosine monophosphate. Thioguanine + 5-Phospho-alpha-D-ribose 1-diphosphate <=> 6-Thioguanosine monophosphate + Diphosphate (R08245, EC 2.4.2.8). Catalysed by hypoxanthine phosphoribosyltransferase: HPRT1.
- Isoniazid (JP19/USP/INN) => N-Acetylisoniazid. Acetyl-CoA + Isoniazid <=> CoA + N-Acetylisoniazid (R08248, EC 2.3.1.5). Catalysed by arylamine N-acetyltransferase: ACX6B4_025450 (306663018), ACX6B4_025452 (306663020).
- N-Acetylisoniazid => Isonicotinic acid + Acetylhydrazine. N-Acetylisoniazid + H2O <=> Acetylhydrazine + Isonicotinic acid (R08249, EC 3.1.1.1). Catalysed by carboxylesterase 1: ACX6B4_011496, ACX6B4_011497, ACX6B4_011499.
- Acetylhydrazine => N,N'-Diacetylhydrazine. Acetyl-CoA + Acetylhydrazine <=> CoA + N,N'-Diacetylhydrazine (R08250, EC 2.3.1.5). Catalysed by arylamine N-acetyltransferase: ACX6B4_025450, ACX6B4_025452.
- Hydrazine => Acetylhydrazine. Acetyl-CoA + Hydrazine <=> CoA + Acetylhydrazine (R11902, EC 2.3.1.5). Catalysed by arylamine N-acetyltransferase: ACX6B4_025450, ACX6B4_025452.
- Isoniazid (JP19/USP/INN) => Hydrazine + Isonicotinic acid. Isoniazid + H2O <=> Isonicotinic acid + Hydrazine (R08251, EC 3.1.1.1). Catalysed by carboxylesterase 1: ACX6B4_011496, ACX6B4_011497, ACX6B4_011499.
- Irinotecan (INN) => SN-38. Irinotecan + H2O <=> SN-38 + 1,4'-Bipiperidine-1'-carboxylic acid (R08255, EC 3.1.1.1). Catalysed by carboxylesterase 1: ACX6B4_011496, ACX6B4_011497, ACX6B4_011499.
- NPC => SN-38. NPC + H2O <=> SN-38 + 4-Amino-1-piperidinecarboxylic acid (R08258, EC 3.1.1.1). Catalysed by carboxylesterase 1: ACX6B4_011496, ACX6B4_011497, ACX6B4_011499.
